EMBL GEMs Haematobacter massiliensis CCUG 47968: Fatty Acid Metabolism
Organism: Haematobacter massiliensis CCUG 47968
6 reactions.
The model file names no subsystems; reactions are grouped by the subsystem or pathway that their identifiers have in BiGG, VMH, KEGG or MetaCyc, so a group may be only a fragment of its pathway.

- ATP + 9 CoA + 7 FAD + 8 H2O + 8 NAD+ + Octadecenoate (n-C18:1) → 9 Acetyl-CoA + AMP + 7 FADH2 + 8 H+ + 8 NADH + Diphosphate in the cytosol. FAO10, no gene assigned.
- ATP + 8 CoA + 6 FAD + 7 H2O + Hexadecenoate (n-C16:1) + 7 NAD+ → 8 Acetyl-CoA + AMP + 6 FADH2 + 7 H+ + 7 NADH + Diphosphate in the cytosol. FAO11, no gene assigned.
- H2O + Phosphatidylethanolamine (dihexadecanoyl, n-C16:0) → 2-Acyl-sn-glycero-3-phosphoethanolamine (n-C16:0) + H+ + Hexadecanoate (n-C16:0) in the cytosol. PLIPA1E160 (EC 3.1.1.32), no gene assigned.
- H2O + Phosphatidylethanolamine (dioctadecanoyl, n-C18:0) → 2-Acyl-sn-glycero-3-phosphoethanolamine (n-C18:0) + H+ + Octadecanoate (n-C18:0) in the cytosol. PLIPA1E180 (EC 3.1.1.32), no gene assigned.
- ATP + 9 CoA + 8 FAD + 8 H2O + 8 NAD+ + Octadecanoate (n-C18:0) → 9 Acetyl-CoA + AMP + 8 FADH2 + 8 H+ + 8 NADH + Diphosphate in the cytosol. Fatty acid oxidation (octadecanoate), no gene assigned.
- 3 H+ + Malonyl-CoA + 2 NADPH + Octadecanoate (n-C18:0) → CO2 + CoA + H2O + 2 NADP+ + Arachidic acid in the cytosol. FAS200, no gene assigned.